L-methionine biosynthesis via de novo pathway in Marine Group I thaumarchaeote SCGC RSA3

Class: Amino-acid biosynthesis. Proteins placed by automatic annotation (unreviewed entries).

Sub-pathway: L-homoserine from L-aspartate
Step 1 of 3: aspartate kinase (EC 2.7.2.4). Genes: SCCGRSA3_02497 (A0A087RR40)
  L-aspartate + ATP = 4-phospho-L-aspartate + ADP [RHEA:23776]

Not placed at a step:
Other members. Genes: asd (SCCGRSA3_01491, A0A087RVR2), hom (SCCGRSA3_01172, A0A087RYD2)
